MapMan bin: Protein homeostasis > proteolysis > serine-type peptidase activities > mitochondrion Clp-type protease complex > chaperone component ClpX
Species: Brassica napus
Database: MapMan bin assignment (PLAZA 5.0)
Identifier: 19.4.2.8.2
Parent bin: Protein homeostasis > proteolysis > serine-type peptidase activities > mitochondrion Clp-type protease complex

Genes assigned to this bin (11):
A03p15180 A06p26540 A09p32870 A10p10860 A10p11090 C02p18440 C03p17710 C03p17800 C06p12450 C09p43200 C09p43590
